phaeogem Ectocarpus subulatus: Rubisco shunt
Organism: Ectocarpus subulatus
10 reactions and 106 genes.

- 2-phospho-D-glycerate ⇌ phosphoenolpyruvate + H2O in the cytosol. phosphopyruvate hydratase, encoded by (EsuBft1364_5) or (EsuBft1187_5) or (EsuBft48_16) or (EsuBft1187_5 and EsuBft1364_4) or (EsuBft414_3) or (EsuBft414_5) or (EsuBft4159_2) or (EsuBft1187_6) or (EsuBft414_7) or (EsuBft414_6) or (EsuBft414_4) or (EsuBft693_2) or (EsuBft414_2).
- H+ + phosphoenolpyruvate + ADP → pyruvate + ATP in the cytosol. ATP:pyruvate O2-phosphotransferase, encoded by (EsuBft153_14) or (EsuBft662_2) or (EsuBft1972_7) or (EsuBft719_24) or (EsuBft153_15) or (EsuBft153_16) or (EsuBft153_14 and EsuBft153_15).
- 2-phospho-D-glycerate ⇌ 3-phospho-D-glycerate in the cytosol. phosphoglycerate mutase, encoded by (EsuBft34_24) or (EsuBft320_13) or (EsuBft815_5) or (EsuBft119_6) or (EsuBft1108_3) or (EsuBft274_6) or (EsuBft271_7) or (EsuBft1332_4) or (EsuBft865_2) or (EsuBft34_25) or (EsuBft80_16) or (EsuBft220_11) or (EsuBft274_7).
- D-sedoheptulose 7-phosphate + D-glyceraldehyde 3-phosphate ⇌ D-ribose 5-phosphate + D-xylulose 5-phosphate in the cytosol. Sedoheptulose-7-phosphate:D-glyceraldehyde-3-phosphate, encoded by (EsuBft46_5) or (EsuBft1182_5) or (EsuBft940_10 and EsuBft940_9) or (EsuBft924_5) or (EsuBft940_9) or (EsuBft46_21) or (EsuBft940_10) or (EsuBft940_7) or (EsuBft940_8).
- D-ribose 5-phosphate ⇌ D-ribulose 5-phosphate in the cytosol. D-Ribose-5-phosphate ketol-isomerase, encoded by (EsuBft404_10) or (EsuBft4938_2) or (EsuBft562_4).
- D-ribulose 5-phosphate + ATP ⇌ H+ + D-ribulose-1,5-bisphosphate + ADP in the cytosol. ATP:D-ribulose-5-phosphate 1-phosphotransferase, encoded by EsuBft48_7.
- D-ribulose-1,5-bisphosphate + CO2 + H2O → 2 3-phospho-D-glycerate + 2 H+ in the cytosol. D-Ribulose 1,5-bisphosphate carboxy-lyase (dimerizing), encoded by (predicted_S_polyschides_M_contig53160_14431_1_vs_scaffold416) or (predicted_S_polyschides_M_contig1128_1183_1_vs_scaffold416) or (predicted_F_distichus_contig313_10115_1_vs_scaffold416) or (predicted_S_polyschides_M_contig31106_10296_1_vs_scaffold416) or (predicted_E_crouaniorum_2c_M_contig189_4516_1_vs_scaffold416) or (predicted_H_elongata_contig232091_6834_1_vs_scaffold416) or (predicted_S_firma_M_contig17227_5001_1_vs_scaffold416) or (predicted_C_linearis_contig176_4132_1_vs_scaffold416) or (predicted_P_fluviatile_contig89_14958_1_vs_scaffold416) or (predicted_D_herbacea_M_contig1088_787_1_vs_scaffold416) or (predicted_D_mesarthrocarpus_Contig136_2_1_vs_scaffold416) or (predicted_E_crouaniorum_2c_M_contig189_4515_1_vs_scaffold416) or (predicted_Ecto_sp2_M_contig17724_4645_1_vs_scaffold416) or (predicted_S_firma_M_contig15098_3872_1_vs_scaffold416) or (predicted_Ecto_sp13_S_contig39460_12679_1_vs_scaffold416) or (predicted_E_siliculosus_1a_M_contig256_7828_1_vs_scaffold416) or (predicted_Ecto_sp1_M_contig7432_15738_1_vs_scaffold416) or (predicted_H_canaliculatus_M_contigs1_1_1_vs_scaffold416) or (predicted_L_elsbetiae_contig1369_2808_1_vs_scaffold416) or (predicted_E_siliculosus_1a_M_contig703_15257_1_vs_scaffold416) or (predicted_S_ischiensis_contig110_2420_1_vs_scaffold416) or (predicted_C_australica_Contig_244_18_1_vs_scaffold416) or (predicted_S_dermatodea_contig39433_10513_1_vs_scaffold416) or (predicted_F_serratus_M_contig5185_15177_1_vs_scaffold416) or (predicted_Ecto_sp6_S_contig202_6362_1_vs_scaffold416) or (predicted_E_fasciculatus_M_contig203_6774_1_vs_scaffold416) or (predicted_S_firma_M_contig15098_3873_1_vs_scaffold416) or (predicted_Ecto_sp2_M_contig19678_5358_1_vs_scaffold416) or (predicted_S_polyschides_M_contig156_4365_1_vs_scaffold416) or (predicted_C_linearis_contig152_3461_1_vs_scaffold416) or (predicted_S_polyschides_M_contig43924_13020_1_vs_scaffold416) or (predicted_Ecto_sp2_M_contig17735_4650_1_vs_scaffold416) or (predicted_Ecto_sp3_F_contig3_8850_1_vs_scaffold416) or (predicted_D_dichotoma_M_contig2075_6722_1_vs_scaffold416) or (predicted_Ecto_sp5_F_contig25218_6606_1_vs_scaffold416) or (predicted_Ecto_sp2_M_contig19678_5359_1_vs_scaffold416) or (predicted_H_elongata_contig31_9181_1_vs_scaffold416) or (predicted_Ecto_sp6_S_contig177_5090_1_vs_scaffold416) or (predicted_Ecto_sp5_F_contig11715_1258_1_vs_scaffold416) or (predicted_L_elsbetiae_contig1369_2807_1_vs_scaffold416) or (predicted_D_dudresnayi_contig12290_2261_1_vs_scaffold416) or (predicted_E_siliculosus_1a_M_contig497_12401_1_vs_scaffold416) or (predicted_E_fasciculatus_M_contig203_6731_1_vs_scaffold416) or (predicted_S_polyschides_M_contig1128_1184_1_vs_scaffold416) or (predicted_E_fasciculatus_M_contig739_17070_1_vs_scaffold416) or (predicted_F_distichus_contig313_10116_1_vs_scaffold416) or (predicted_E_siliculosus_1a_M_contig8_16028_1_vs_scaffold416) or (predicted_Ecto_sp2_M_contig19519_5300_1_vs_scaffold416) or (predicted_H_elongata_contig120842_1601_1_vs_scaffold416) or (predicted_L_elsbetiae_contig10_44_1_vs_scaffold416) or (predicted_S_dermatodea_contig39433_10512_1_vs_scaffold416) or (predicted_E_siliculosus_1a_M_contig520_12998_1_vs_scaffold416) or (predicted_S_firma_M_contig14005_3186_1_vs_scaffold416) or (predicted_S_polyschides_M_contig156_4364_1_vs_scaffold416) or (predicted_D_dudresnayi_contig12290_2262_1_vs_scaffold416) or (predicted_Ecto_sp2_M_contig24281_6759_1_vs_scaffold416).
- D-ribulose 5-phosphate ⇌ D-xylulose 5-phosphate in the cytosol. D-Ribulose-5-phosphate 3-epimerase, encoded by (EsuBft48_9) or (EsuBft1869_6) or (EsuBft297_8).
- D-erythrose 4-phosphate + D-xylulose 5-phosphate ⇌ β-D-fructofuranose 6-phosphate + D-glyceraldehyde 3-phosphate in the cytosol. D-Fructose 6-phosphate:D-glyceraldehyde-3-phosphate glycolaldehyde transferase, encoded by (EsuBft46_5) or (EsuBft1182_5) or (EsuBft940_10) or (EsuBft940_10 and EsuBft940_9) or (EsuBft940_9) or (EsuBft46_21) or (EsuBft924_5) or (EsuBft940_7) or (EsuBft940_8).
- D-sedoheptulose 7-phosphate + D-glyceraldehyde 3-phosphate ⇌ β-D-fructofuranose 6-phosphate + D-erythrose 4-phosphate in the cytosol. Sedoheptulose-7-phosphate:D-glyceraldehyde-3-phosphate, encoded by (EsuBft354_16) or (EsuBft2575_4) or (EsuBft354_17) or (EsuBft354_16 and EsuBft354_17).